Protein ubiquitination in Zingiber officinale

Class: Protein modification. Proteins placed by automatic annotation (unreviewed entries).

Member: peptidylprolyl isomerase (EC 5.2.1.8). Genes: ZIOFF_026774 (A0A8J5L7K0)
  [protein]-peptidylproline (omega=180) = [protein]-peptidylproline (omega=0) [RHEA:16237]
Member: peroxidase (EC 1.11.1.7). Genes: ZIOFF_073423 (A0A8J5C740)
  2 a phenolic donor + H2O2 = 2 a phenolic radical donor + 2 H2O [RHEA:56136]
Other members. Genes: ZIOFF_073527 (A0A8J5BC61), ZIOFF_074074 (A0A8J5BCY4), ZIOFF_069841 (A0A8J5BHS7), ZIOFF_072757 (A0A8J5BW94), ZIOFF_073816 (A0A8J5BZ59), ZIOFF_074073 (A0A8J5BZK0), ZIOFF_074071 (A0A8J5BZZ2), ZIOFF_071662 (A0A8J5C1S8), ZIOFF_072180 (A0A8J5C2L6), ZIOFF_072177 (A0A8J5C2T6), ZIOFF_070884 (A0A8J5C361), ZIOFF_072057 (A0A8J5C4M0), ZIOFF_069062 (A0A8J5C5G7), ZIOFF_067280 (A0A8J5C5L1), ZIOFF_067029 (A0A8J5C5M9), ZIOFF_068427 (A0A8J5C720), ZIOFF_074244 (A0A8J5C8K2), ZIOFF_064020 (A0A8J5C8N0), ZIOFF_071545 (A0A8J5C9P3), ZIOFF_072179 (A0A8J5CAN5), ZIOFF_070705 (A0A8J5CAR8), ZIOFF_068833 (A0A8J5CAZ5), ZIOFF_069056 (A0A8J5CB90), ZIOFF_069284 (A0A8J5CBI5), ZIOFF_071934 (A0A8J5CC81), ZIOFF_067048 (A0A8J5CCS4), ZIOFF_067031 (A0A8J5CDA3), ZIOFF_066931 (A0A8J5CEQ6), ZIOFF_068113 (A0A8J5CEZ6), ZIOFF_067859 (A0A8J5CG56), ZIOFF_072585 (A0A8J5CRZ7), ZIOFF_064158 (A0A8J5CYJ5), ZIOFF_075335 (A0A8J5E8K0), ZIOFF_068557 (A0A8J5EEQ8), ZIOFF_068851 (A0A8J5EPH1), ZIOFF_074066 (A0A8J5EPS0), ZIOFF_068419 (A0A8J5ERU7), ZIOFF_064154 (A0A8J5ETI9), ZIOFF_067560 (A0A8J5EUQ3), ZIOFF_072379 (A0A8J5EUT7), ZIOFF_068835 (A0A8J5EUV3), ZIOFF_070191 (A0A8J5EVA7), ZIOFF_067286 (A0A8J5EVF0), ZIOFF_064437 (A0A8J5EVZ9), ZIOFF_064368 (A0A8J5EW04), ZIOFF_064890 (A0A8J5EWG6), ZIOFF_065004 (A0A8J5EWM0), ZIOFF_065140 (A0A8J5EWS4), ZIOFF_065494 (A0A8J5EX73), ZIOFF_065576 (A0A8J5EXA0), ZIOFF_066231 (A0A8J5EY15), ZIOFF_065941 (A0A8J5EY23), ZIOFF_066534 (A0A8J5EYE0), ZIOFF_061234 (A0A8J5EYV7), ZIOFF_066878 (A0A8J5EZ53), ZIOFF_061470 (A0A8J5EZF7), ZIOFF_065273 (A0A8J5F0C2), ZIOFF_064887 (A0A8J5F0N7), ZIOFF_062780 (A0A8J5F0U5), ZIOFF_063175 (A0A8J5F1K2), ZIOFF_063254 (A0A8J5F1P7), ZIOFF_063940 (A0A8J5F2J5), ZIOFF_065893 (A0A8J5F2S3), ZIOFF_061914 (A0A8J5F3D9), ZIOFF_061386 (A0A8J5F3Y3), ZIOFF_066637 (A0A8J5F433), ZIOFF_061921 (A0A8J5F4U9), ZIOFF_062314 (A0A8J5F4Y2), ZIOFF_059894 (A0A8J5F5I9), ZIOFF_062950 (A0A8J5F5R6), ZIOFF_061230 (A0A8J5F655), ZIOFF_057389 (A0A8J5F785), ZIOFF_058398 (A0A8J5F896), ZIOFF_058490 (A0A8J5F8C4), ZIOFF_054187 (A0A8J5F928), ZIOFF_057419 (A0A8J5F9J9), ZIOFF_062402 (A0A8J5F9M9), ZIOFF_062548 (A0A8J5F9T9), ZIOFF_059084 (A0A8J5FAQ3), ZIOFF_058397 (A0A8J5FB30), ZIOFF_060322 (A0A8J5FBD9), ZIOFF_053249 (A0A8J5FC71), ZIOFF_053030 (A0A8J5FCL8), ZIOFF_053077 (A0A8J5FCN7), ZIOFF_053233 (A0A8J5FD65), ZIOFF_053370 (A0A8J5FDC9), ZIOFF_053584 (A0A8J5FDN9), ZIOFF_053260 (A0A8J5FE76), ZIOFF_054292 (A0A8J5FEB2), ZIOFF_055050 (A0A8J5FEF8), ZIOFF_055768 (A0A8J5FH12), ZIOFF_055877 (A0A8J5FH80), ZIOFF_055951 (A0A8J5FHA0), ZIOFF_060909 (A0A8J5FHB5), ZIOFF_046944 (A0A8J5FIL5), ZIOFF_051188 (A0A8J5FK41), ZIOFF_050597 (A0A8J5FKG9), ZIOFF_050191 (A0A8J5FKT1), ZIOFF_052737 (A0A8J5FMH6), ZIOFF_047366 (A0A8J5FMV1), ZIOFF_056185 (A0A8J5FNF6), ZIOFF_047111 (A0A8J5FNN7), ZIOFF_056605 (A0A8J5FNW9), ZIOFF_052305 (A0A8J5FNZ3), ZIOFF_050294 (A0A8J5FPP7), ZIOFF_049893 (A0A8J5FQA1), ZIOFF_048906 (A0A8J5FQF0), ZIOFF_047004 (A0A8J5FQV2), ZIOFF_050700 (A0A8J5FS04), ZIOFF_049112 (A0A8J5FS73), ZIOFF_043705 (A0A8J5FTU4), ZIOFF_052263 (A0A8J5FUX3), ZIOFF_049531 (A0A8J5FVC0), ZIOFF_042796 (A0A8J5FVE4), ZIOFF_055719 (A0A8J5FWX2), ZIOFF_044553 (A0A8J5FX03), ZIOFF_043706 (A0A8J5FX35), ZIOFF_049080 (A0A8J5FXL7), ZIOFF_047425 (A0A8J5FXU1), ZIOFF_042782 (A0A8J5FXZ8), ZIOFF_045971 (A0A8J5FZF9), ZIOFF_045290 (A0A8J5G059), ZIOFF_045351 (A0A8J5G090), ZIOFF_045520 (A0A8J5G0K9), ZIOFF_039089 (A0A8J5G0N1), ZIOFF_044344 (A0A8J5G0Z0), ZIOFF_043972 (A0A8J5G1C8), ZIOFF_042778 (A0A8J5G2V0), ZIOFF_039842 (A0A8J5G2Z6), ZIOFF_040448 (A0A8J5G369), ZIOFF_040035 (A0A8J5G379), ZIOFF_043971 (A0A8J5G4J6), ZIOFF_041473 (A0A8J5G550), ZIOFF_044488 (A0A8J5G5E3), ZIOFF_038720 (A0A8J5G5T3), ZIOFF_044296 (A0A8J5G609), ZIOFF_038730 (A0A8J5G665), ZIOFF_038745 (A0A8J5G672), ZIOFF_045709 (A0A8J5G7H0), ZIOFF_041240 (A0A8J5G7H1), ZIOFF_034781 (A0A8J5G7W5), ZIOFF_041639 (A0A8J5G7W6), ZIOFF_041469 (A0A8J5G8B5), ZIOFF_040259 (A0A8J5G8I6), ZIOFF_046231 (A0A8J5G9D2), ZIOFF_036189 (A0A8J5G9S3), ZIOFF_042792 (A0A8J5G9T2), ZIOFF_042898 (A0A8J5G9W8), ZIOFF_040707 (A0A8J5GA14), ZIOFF_036222 (A0A8J5GA40), ZIOFF_038864 (A0A8J5GA78), ZIOFF_037675 (A0A8J5GBY7), ZIOFF_037814 (A0A8J5GC46), ZIOFF_039575 (A0A8J5GC53), ZIOFF_031414 (A0A8J5GD45), ZIOFF_036070 (A0A8J5GDC8), ZIOFF_042180 (A0A8J5GDN8), ZIOFF_046124 (A0A8J5GDT5), ZIOFF_041622 (A0A8J5GE51), ZIOFF_038247 (A0A8J5GEB4), ZIOFF_037189 (A0A8J5GEK1), ZIOFF_034756 (A0A8J5GEX1), ZIOFF_036834 (A0A8J5GF14), ZIOFF_036053 (A0A8J5GFJ8), ZIOFF_032414 (A0A8J5GG95), ZIOFF_036417 (A0A8J5GGE7), ZIOFF_039841 (A0A8J5GGL4), ZIOFF_037891 (A0A8J5GGN9), ZIOFF_032629 (A0A8J5GGT8), ZIOFF_036028 (A0A8J5GHI9), ZIOFF_032840 (A0A8J5GJ21), ZIOFF_034101 (A0A8J5GJ44), ZIOFF_034408 (A0A8J5GJG4), ZIOFF_035056 (A0A8J5GJN3), ZIOFF_037621 (A0A8J5GKP4), ZIOFF_034518 (A0A8J5GL68), ZIOFF_031481 (A0A8J5GM12), ZIOFF_036232 (A0A8J5GMP4), ZIOFF_032471 (A0A8J5GMT1), ZIOFF_036416 (A0A8J5GMZ4), ZIOFF_032838 (A0A8J5GNA9), ZIOFF_035760 (A0A8J5GNQ5), ZIOFF_034107 (A0A8J5GNY2), ZIOFF_028256 (A0A8J5GPI7), ZIOFF_033664 (A0A8J5GR07), ZIOFF_037627 (A0A8J5GR39), ZIOFF_033724 (A0A8J5GR42), ZIOFF_037673 (A0A8J5GR63), ZIOFF_031179 (A0A8J5GRZ2), ZIOFF_028651 (A0A8J5GSD2), ZIOFF_024755 (A0A8J5GSY5), ZIOFF_030488 (A0A8J5GTC2), ZIOFF_031198 (A0A8J5GTG2), ZIOFF_029780 (A0A8J5GUB6), ZIOFF_032148 (A0A8J5GV52), ZIOFF_032455 (A0A8J5GVH1), ZIOFF_030549 (A0A8J5GVM8), ZIOFF_032640 (A0A8J5GVX2), ZIOFF_029614 (A0A8J5GWY8), ZIOFF_030416 (A0A8J5GY27), ZIOFF_030467 (A0A8J5GY93), ZIOFF_025794 (A0A8J5GY98), ZIOFF_030557 (A0A8J5GYD1), ZIOFF_025916 (A0A8J5GYE6), ZIOFF_026611 (A0A8J5GZ53), ZIOFF_023513 (A0A8J5GZ92), ZIOFF_033384 (A0A8J5H0Z4), ZIOFF_021151 (A0A8J5H122), ZIOFF_022955 (A0A8J5H2A1), ZIOFF_016966 (A0A8J5H325), ZIOFF_017275 (A0A8J5H400), ZIOFF_027304 (A0A8J5H608), ZIOFF_019535 (A0A8J5H766), ZIOFF_024306 (A0A8J5H854), ZIOFF_022164 (A0A8J5H857), ZIOFF_018462 (A0A8J5H866), ZIOFF_018680 (A0A8J5H8L3), ZIOFF_018708 (A0A8J5H8M2), ZIOFF_022135 (A0A8J5H937), ZIOFF_023273 (A0A8J5HAX5), ZIOFF_021932 (A0A8J5HCD1), ZIOFF_014074 (A0A8J5HCJ0), ZIOFF_018371 (A0A8J5HCU3), ZIOFF_024678 (A0A8J5HCX2), ZIOFF_015924 (A0A8J5HDM6), ZIOFF_025894 (A0A8J5HFX3), ZIOFF_013834 (A0A8J5HGE1), ZIOFF_026482 (A0A8J5HGN9), ZIOFF_021855 (A0A8J5HJB0), ZIOFF_009919 (A0A8J5HNH5), ZIOFF_017666 (A0A8J5HP07), ZIOFF_010160 (A0A8J5HP31), ZIOFF_017908 (A0A8J5HPJ3), ZIOFF_012393 (A0A8J5HQ11), ZIOFF_011931 (A0A8J5HRL4), ZIOFF_008249 (A0A8J5HSE2), ZIOFF_014639 (A0A8J5HTF6), ZIOFF_000511 (A0A8J5HTR1), ZIOFF_005965 (A0A8J5HUY8), ZIOFF_005035 (A0A8J5HVE3), ZIOFF_002089 (A0A8J5HVS9), ZIOFF_016398 (A0A8J5HVZ3), ZIOFF_010712 (A0A8J5HW13), ZIOFF_005836 (A0A8J5HWH9), ZIOFF_007179 (A0A8J5HWR7), ZIOFF_000779 (A0A8J5HXR2), ZIOFF_004713 (A0A8J5I0U4), ZIOFF_003820 (A0A8J5I162), ZIOFF_007371 (A0A8J5I1S8), ZIOFF_007389 (A0A8J5I1T6), ZIOFF_001337 (A0A8J5I2K9), ZIOFF_006861 (A0A8J5I339), ZIOFF_008643 (A0A8J5I3P5), ZIOFF_000697 (A0A8J5I4U0), ZIOFF_001344 (A0A8J5I5S2), ZIOFF_012006 (A0A8J5I751), ZIOFF_012449 (A0A8J5I7H2), ZIOFF_002527 (A0A8J5I7P3), ZIOFF_000668 (A0A8J5I8J7), ZIOFF_012100 (A0A8J5I974), ZIOFF_004006 (A0A8J5I9L1), ZIOFF_005828 (A0A8J5IBG4), ZIOFF_006935 (A0A8J5IF95), ZIOFF_006984 (A0A8J5IFC2), ZIOFF_008413 (A0A8J5IFH5), ZIOFF_008250 (A0A8J5IHX7), ZIOFF_002469 (A0A8J5ILQ0), ZIOFF_002730 (A0A8J5IMA0), ZIOFF_003659 (A0A8J5IN87), ZIOFF_004000 (A0A8J5IQ95), ZIOFF_004435 (A0A8J5IVS6), ZIOFF_065365 (A0A8J5K728), ZIOFF_066157 (A0A8J5K7I0), ZIOFF_065275 (A0A8J5K8U9), ZIOFF_065489 (A0A8J5K8Y4), ZIOFF_062315 (A0A8J5K9A1), ZIOFF_061553 (A0A8J5K9X3), ZIOFF_057796 (A0A8J5KAF7), ZIOFF_066433 (A0A8J5KC41), ZIOFF_064897 (A0A8J5KCV1), ZIOFF_061737 (A0A8J5KD66), ZIOFF_066315 (A0A8J5KDQ9), ZIOFF_062015 (A0A8J5KE39), ZIOFF_062618 (A0A8J5KEU7), ZIOFF_055725 (A0A8J5KEV9), ZIOFF_062543 (A0A8J5KFF8), ZIOFF_063000 (A0A8J5KFU7), ZIOFF_064525 (A0A8J5KGF1), ZIOFF_064986 (A0A8J5KGT2), ZIOFF_060006 (A0A8J5KHC2), ZIOFF_053587 (A0A8J5KIP1), ZIOFF_061911 (A0A8J5KIS1), ZIOFF_063460 (A0A8J5KK51), ZIOFF_063566 (A0A8J5KK87), ZIOFF_059508 (A0A8J5KKA9), ZIOFF_063672 (A0A8J5KKC5), ZIOFF_060673 (A0A8J5KLC0), ZIOFF_057799 (A0A8J5KLC2), ZIOFF_059230 (A0A8J5KMH8), ZIOFF_054906 (A0A8J5KMX8), ZIOFF_052313 (A0A8J5KNE6), ZIOFF_055228 (A0A8J5KPT6), ZIOFF_055333 (A0A8J5KPW3), ZIOFF_050543 (A0A8J5KQG6), ZIOFF_051078 (A0A8J5KQS8), ZIOFF_045689 (A0A8J5KRY9), ZIOFF_051832 (A0A8J5KRZ6), ZIOFF_046295 (A0A8J5KSE1), ZIOFF_048645 (A0A8J5KSN1), ZIOFF_052329 (A0A8J5KTW9), ZIOFF_043831 (A0A8J5KU61), ZIOFF_039937 (A0A8J5KUQ5), ZIOFF_047536 (A0A8J5KVT9), ZIOFF_041762 (A0A8J5KWE1), ZIOFF_044060 (A0A8J5KWY3), ZIOFF_049137 (A0A8J5KXB6), ZIOFF_041294 (A0A8J5KYN8), ZIOFF_042336 (A0A8J5KYP0), ZIOFF_045843 (A0A8J5KYQ5), ZIOFF_037913 (A0A8J5KZU3), ZIOFF_034990 (A0A8J5L074), ZIOFF_031359 (A0A8J5L085), ZIOFF_032814 (A0A8J5L1H0), ZIOFF_042116 (A0A8J5L206), ZIOFF_027447 (A0A8J5L2S4), ZIOFF_027462 (A0A8J5L2S8), ZIOFF_027560 (A0A8J5L2V0), ZIOFF_027745 (A0A8J5L306), ZIOFF_039697 (A0A8J5L3E6), ZIOFF_037245 (A0A8J5L3Z3), ZIOFF_037917 (A0A8J5L4G7), ZIOFF_029903 (A0A8J5L4I5), ZIOFF_042115 (A0A8J5L5V1), ZIOFF_032836 (A0A8J5L5Y5), ZIOFF_042009 (A0A8J5L6F0), ZIOFF_036396 (A0A8J5L7Z9), ZIOFF_036413 (A0A8J5L804), ZIOFF_034156 (A0A8J5L847), ZIOFF_036929 (A0A8J5L8I1), ZIOFF_036414 (A0A8J5L8L0), ZIOFF_021488 (A0A8J5L8M7), ZIOFF_038026 (A0A8J5L9N8), ZIOFF_018027 (A0A8J5LAN2), ZIOFF_033292 (A0A8J5LCE1), ZIOFF_023526 (A0A8J5LCF6), ZIOFF_034384 (A0A8J5LCU7), ZIOFF_025964 (A0A8J5LF08), ZIOFF_028716 (A0A8J5LF97), ZIOFF_023492 (A0A8J5LFM1), ZIOFF_023626 (A0A8J5LFP1), ZIOFF_016038 (A0A8J5LG87), ZIOFF_020510 (A0A8J5LGN5), ZIOFF_021355 (A0A8J5LGZ9), ZIOFF_025799 (A0A8J5LHG2), ZIOFF_023798 (A0A8J5LIQ3), ZIOFF_022642 (A0A8J5LKA0), ZIOFF_019208 (A0A8J5LMR0), ZIOFF_019117 (A0A8J5LNF1), ZIOFF_020069 (A0A8J5LPE3), ZIOFF_008105 (A0A8J5LQK4), ZIOFF_000345 (A0A8J5LRD6), ZIOFF_007514 (A0A8J5LT09), ZIOFF_004888 (A0A8J5LUK4), ZIOFF_001348 (A0A8J5LV49), ZIOFF_002006 (A0A8J5LVI0), ZIOFF_002682 (A0A8J5LW46), ZIOFF_002925 (A0A8J5LZF3), ZIOFF_004239 (A0A8J5M0A8), ZIOFF_005207 (A0A8J5M1E0), ZIOFF_005179 (A0A8J5M462), ZIOFF_007144 (A0A8J5M5K2), ZIOFF_000164 (A0A8J5M7B5), ZIOFF_001638 (A0A8J5M7W5), ZIOFF_000907 (A0A8J5M836)
